Organism: Corchorus capsularis
Source: CcapsularisCyc enzyme list, placed on PMN pathways by enzyme name (computationally predicted pathway/genome database)

Reactions in order:
1. L-serine <=> D-serine (EC 5.1.1.10, 5.1.1.18)
   enzyme: serine racemase, encoded by CCACVL1_13632
2. D-serine => 2-aminoprop-2-enoate + H2O
   enzyme: D-serine ammonia-lyase (pyruvate-forming), encoded by CCACVL1_13632
3. 2-aminoprop-2-enoate => 2-iminopropanoate (spontaneous)
4. 2-iminopropanoate + H2O => pyruvate + ammonium (EC 3.5.99.10; spontaneous)
   enzyme: 2-iminopropanoate deaminase, encoded by CCACVL1_12833

Genes (2): CCACVL1_13632, CCACVL1_12833

This is the pathway D-serine metabolism

Identifier: PWY-6196
Synonyms: serine racemization; D serine biosynthesis
Pathway class: D-Amino Acid Degradation; Other Amino Acid Biosynthesis
Sub-pathways: D-serine degradation
Linked pathways: L-serine -> L-serine biosynthesis I
Evidence in the reference record: experimental
References: PMID 19249065

Summary (from the reference record of this pathway):
D-Amino acids are synthesized by amino acid racemases that catalyze the racemization of L- and D-amino acids, and a number of the enzymes such as alanine, aspartate, glutamate, serine, and phenylalanine racemase have been isolated and their genes cloned from microorganisms. Serine racemase is a unique enzyme discovered in eukaryotes, which requires pyridoxal 5-phosphate (PLP) as a coenzyme [PMID 19249065]. In plants, a number of D-amino acids such as D-alanine, D-aspartate, and D-glutamate were detected in pea seedlings barley grain, blossoms of hops and tobacco leaves.
